Organism: Thiomicrospira aerophila AL3. Proteins placed by automatic annotation (unreviewed entries).

Sub-pathway: L-cysteine from L-serine
Step 2 of 2: cysteine synthase (EC 2.5.1.47). Genes: THIAE_05245 (W0DWB2)
  O-acetyl-L-serine + hydrogen sulfide = L-cysteine + acetate [RHEA:14829]

Pathway: L-cysteine biosynthesis (amino-acid biosynthesis) in Thiomicrospira aerophila AL3.
